Organism: Asparagus officinalis. Proteins placed by automatic annotation (unreviewed entries).

Sub-pathway: (S)-lactate from pyruvate
Step 1 of 1: L-lactate dehydrogenase (EC 1.1.1.27). Genes: A4U43_C01F19660 (A0A5P1FSF5)
  (S)-lactate + NAD(+) = pyruvate + NADH + H(+) [RHEA:23444]

Pathway: pyruvate fermentation to lactate (fermentation) in Asparagus officinalis.
